Nitrogen metabolism - Mycolicibacterium pallens
KEGG pathway mpae00910
Organism: Mycolicibacterium pallens (Prokaryotes > Bacteria > Actinomycetota > Mycolicibacterium)
The steps and any description are KEGG's general ones. This genome's genes are matched to them by orthology.
Class: Metabolism > Energy metabolism

## Dissimilatory nitrate reduction, nitrate => ammonia (module M00530, complete in this genome)
1. Nitrate => Nitrite. Nitrite + Acceptor + H2O <=> Nitrate + Reduced acceptor (R00798, EC 1.7.99.-). Catalysed by nitrate reductase / nitrite oxidoreductase, alpha subunit: K0O64_13575; nitrate reductase / nitrite oxidoreductase, beta subunit: narH (K0O64_13580); nitrate reductase gamma subunit: narI (K0O64_13590). Alternatively: Nitrate + Hydroquinone <=> Nitrite + Quinone + H2O (R09497, EC 1.7.5.1). Catalysed by nitrate reductase / nitrite oxidoreductase, alpha subunit: K0O64_13575; nitrate reductase / nitrite oxidoreductase, beta subunit: narH; nitrate reductase gamma subunit: narI.
2. Nitrite => Ammonia. Ammonia + 3 NAD+ + 2 H2O <=> Nitrite + 3 NADH + 3 H+ (R00787, EC 1.7.1.15). Catalysed by nitrite reductase (NADH) large subunit: nirB (K0O64_13670); nitrite reductase (NADH) small subunit: nirD (K0O64_13675).

## Further reactions
  Carbamoyl phosphate => Carbamate. ATP + Carbamate <=> ADP + Carbamoyl phosphate (R01395, EC 2.7.2.2). Catalysed by carbamate kinase: K0O64_20540.
  Ammonia => L-Glutamine. ATP + L-Glutamate + Ammonia <=> ADP + Orthophosphate + L-Glutamine (R00253, EC 6.3.1.2). Catalysed by glutamine synthetase: K0O64_10720, K0O64_15810, glnA (K0O64_18325), glnA (K0O64_18355), K0O64_18900, glnT (K0O64_19375), K0O64_19760, glnT (K0O64_26925).
  L-Glutamate <=> Ammonia. L-Glutamate + NAD+ + H2O <=> 2-Oxoglutarate + Ammonia + NADH + H+ (R00243, EC 1.4.1.2). Catalysed by glutamate dehydrogenase: K0O64_19970.
  L-Glutamate <=> Ammonia. L-Glutamate + NADP+ + H2O <=> 2-Oxoglutarate + Ammonia + NADPH + H+ (R00248, EC 1.4.1.13, 1.4.1.4). Catalysed by glutamate dehydrogenase (NADP+): gdhA (K0O64_23260); glutamate synthase (NADPH) large chain: gltB (K0O64_17630), gltB (K0O64_28450); glutamate synthase (NADPH) small chain: K0O64_17625, K0O64_28445.
  L-Glutamine => L-Glutamate. 2 L-Glutamate + NADP+ <=> L-Glutamine + 2-Oxoglutarate + NADPH + H+ (R00114, EC 1.4.1.13). Catalysed by glutamate synthase (NADPH) large chain: gltB; glutamate synthase (NADPH) small chain: K0O64_17625, K0O64_28445.
  CO2 => HCO3-. HCO3- + H+ <=> CO2 + H2O (R10092, EC 4.2.1.1). Catalysed by carbonic anhydrase: K0O64_12410, K0O64_19230, K0O64_22250, K0O64_26180.
  2-Nitropropane => Nitrite. Ethylnitronate + Oxygen + Reduced FMN <=> Acetaldehyde + Nitrite + FMN + H2O (R00025, EC 1.13.12.16). Catalysed by nitronate monooxygenase: K0O64_11115, K0O64_18555.

## Other genes on the map
  K0O64_13595: MFS transporter [K02575]
  K0O64_13665: NarK/NasA family nitrate transporter [K02575]

## Modules complete in this genome
  Dissimilatory nitrate reduction, nitrate => ammonia (M00530)
